TRNA-queuosine biosynthesis in Paenibacillus lutrae

Class: tRNA modification. Proteins placed by automatic annotation (unreviewed entries).

Member: preQ1 synthase (EC 1.7.1.13). Genes: queF (EDM21_04145, A0A7X3JY81)
  7-aminomethyl-7-carbaguanine + 2 NADP(+) = 7-cyano-7-carbaguanine + 2 NADPH + 3 H(+) [RHEA:13409]
Member: tRNA-guanosine(34) preQ1 transglycosylase (EC 2.4.2.29). Genes: tgt (EDM21_08920, A0A7X3FHD7)
  7-aminomethyl-7-carbaguanine + guanosine(34) in tRNA = 7-aminomethyl-7-carbaguanosine(34) in tRNA + guanine [RHEA:24104]
Member: S-adenosylmethionine:tRNA ribosyltransferase-isomerase (EC 2.4.99.17). Genes: queA (EDM21_08925, A0A7X3FHC1)
  7-aminomethyl-7-carbaguanosine(34) in tRNA + S-adenosyl-L-methionine = epoxyqueuosine(34) in tRNA + adenine + L-methionine + 2 H(+) [RHEA:32155]
